AMP biosynthesis via salvage pathway in Clostridium putrefaciens

Class: Purine metabolism. Proteins placed by automatic annotation (unreviewed entries).

Sub-pathway: AMP from ADP
Step 1 of 1: adenylate kinase (EC 2.7.4.3). Genes: adk (NCTC9836_02619, A0A381JB65)
  AMP + ATP = 2 ADP [RHEA:12973]

Sub-pathway: AMP from adenine
Step 1 of 1: adenine phosphoribosyltransferase (EC 2.4.2.7). Genes: apt (NCTC9836_01726, A0A381J8E1)
  AMP + diphosphate = 5-phospho-alpha-D-ribose 1-diphosphate + adenine [RHEA:16609]
